UDP-alpha-D-glucuronate biosynthesis in Alteromonas hispanica

Class: Nucleotide-sugar biosynthesis. Proteins placed by automatic annotation (unreviewed entries).

Sub-pathway: UDP-alpha-D-glucuronate from UDP-alpha-D-glucose
Step 1 of 1: UDP-glucose 6-dehydrogenase (EC 1.1.1.22). Genes: GTW09_16980 (A0A6L9MYC7), GTW09_16955 (A0A6L9MYI2)
  UDP-alpha-D-glucose + 2 NAD(+) + H2O = UDP-alpha-D-glucuronate + 2 NADH + 3 H(+) [RHEA:23596]
